Organism: Solanum lycopersicum
Source: MapMan bin assignment (PLAZA 5.0)

Component KAE1 (1):
- LOC101258327 (uncharacterized LOC101258327)

Component BUD32 (2):
- LOC101255414 (probable serine/threonine-protein kinase BUD32 homolog)
- LOC101262835 (uncharacterized LOC101262835)

Component CGI121 (1):
Solyc01g108260.4

Component PCC1 (1):
LOC101260703

MapMan bin: RNA processing > RNA modification > N6-threonylcarbamoylation > KEOPS/EKC threonylcarbamoyl-AMP synthase complex
Identifier: 16.5.2.2
Parent bin: RNA processing > RNA modification > N6-threonylcarbamoylation
Child terms with annotated genes: RNA processing > RNA modification > N6-threonylcarbamoylation > KEOPS/EKC threonylcarbamoyl-AMP synthase complex > component KAE1 (1); RNA processing > RNA modification > N6-threonylcarbamoylation > KEOPS/EKC threonylcarbamoyl-AMP synthase complex > component BUD32 (2); RNA processing > RNA modification > N6-threonylcarbamoylation > KEOPS/EKC threonylcarbamoyl-AMP synthase complex > component CGI121 (1); RNA processing > RNA modification > N6-threonylcarbamoylation > KEOPS/EKC threonylcarbamoyl-AMP synthase complex > component PCC1 (1)
